MapMan bin: Coenzyme metabolism > chlorophyll metabolism > chlorophyll catabolism > 7-hydroxymethyl chlorophyll(ide) a reductase (HCAR)
Species: Brassica rapa
Database: MapMan bin assignment (PLAZA 5.0)
Identifier: 7.13.2.3
Parent bin: Coenzyme metabolism > chlorophyll metabolism > chlorophyll catabolism

Genes assigned to this bin (1):
- BraA10t42578Z
